Lipoprotein biosynthesis (N-acyl transfer) in Nostocoides australiense Ben110

Class: Protein modification. Proteins placed by automatic annotation (unreviewed entries).

Member: apolipoprotein N-acyltransferase (EC 2.3.1.269). Genes: lnt (BN11_10017, W6JZR5)
  N-terminal S-1,2-diacyl-sn-glyceryl-L-cysteinyl-[lipoprotein] + a glycerophospholipid = N-acyl-S-1,2-diacyl-sn-glyceryl-L-cysteinyl-[lipoprotein] + a 2-acyl-sn-glycero-3-phospholipid + H(+) [RHEA:48228]
